Reactions with no subsystem in Buchnera aphidicola Diuraphis noxia
Subsystem of EMBL GEMs Buchnera aphidicola Diuraphis noxia, a genome-scale metabolic model of Buchnera aphidicola Diuraphis noxia. It holds 4 reactions and 4 genes.

1. Flavodoxin reductase (NADPH), EC 1.19.1.1, 1.19.1.
   H+ + NADPH + Flavodoxin (oxidized) - obsolete => NADP+ + Flavodoxin (reduced) - obsolete  (cytosol)
   Genes: WP_075433333.1 and WP_075433576.1

2. Glutaredoxin reductase, EC 1.8.4.2
   Glutaredoxin (oxidized) + 2 Reduced glutathione => Glutaredoxin (reduced) + Oxidized glutathione  (cytosol)
   Genes: WP_075433238.1

3. Acetohydroxy acid isomeroreductase, EC 1.1.1.86
   (S)-2-Acetolactate + H+ + NADPH => (R)-2,3-Dihydroxy-3-methylbutanoate + NADP+  (cytosol)
   Genes: WP_075433590.1

4. Biomass reaction
   0.000215957 10-Formyltetrahydrofolate + 0.497466 L-Alanine + 0.000215957 S-Adenosyl-L-methionine + 0.286451 L-Arginine + 0.233442 L-Asparagine + 0.233442 L-Aspartate + 52.4155 ATP + 0.00504062 Calcium + 0.00504062 Chloride + 0.000557809 CoA + 9.68419e-05 Co2+ + 0.129292 CTP + 0.000686609 Cu2+ + 0.0886878 L-Cysteine + 0.0253397 DATP + 0.0261638 DCTP + 0.0261638 DGTP + 0.0253397 DTTP + 0.000215957 FAD + 0.00650293 Fe2+ + 0.00756142 Fe3+ + 0.254849 L-Glutamine + 0.254849 L-Glutamate + 0.59329 Glycine + 0.208303 GTP + 47.0666 H2O + 0.0917461 L-Histidine + 0.281354 L-Isoleucine + 0.189029 Potassium + 0.436303 L-Leucine + 0.332324 L-Lysine + 0.148832 L-Methionine + 0.00840103 Magnesium + 0.000215957 5,10-Methylenetetrahydrofolate + 0.000669178 Mn2+ + 9.68419e-05 Menaquinol 8 + 0.00177318 NAD+ + 0.000432883 NADP+ + 0.179414 L-Phenylalanine + 0.214074 L-Proline + 0.000215957 Pyridoxal 5'-phosphate + 0.000215957 Riboflavin + 0.208977 L-Serine + 0.004201 Sulfate + 0.000215957 5,6,7,8-Tetrahydrofolate + 0.000215957 Thiamine diphosphate + 0.245675 L-Threonine + 0.0550478 L-Tryptophan + 0.133541 L-Tyrosine + 0.0968419 Undecaprenyl-diphospho-N-acetylmuramoyl-(N-acetylglucosamine)-L-ala-D-glu-meso-2,6-diaminopimeloyl-D-ala-D-ala + 0.139553 UTP + 0.409798 L-Valine + 0.000330231 Zinc => 52.2462 ADP + 52.2462 H+ + 52.242 Phosphate + 0.749462 Diphosphate  (cytosol)